Pathway: Valine, leucine and isoleucine biosynthesis - Dissulfurimicrobium hydrothermale
KEGG pathway dhr00290
Organism: Dissulfurimicrobium hydrothermale (Prokaryotes > Bacteria > Deltaproteobacteria > Dissulfurimicrobium)
Projected from a reference pathway through KEGG orthologs, so not all of it need apply to this organism.
Class: Metabolism > Amino acid metabolism

[Valine/isoleucine biosynthesis, pyruvate => valine / 2-oxobutanoate => isoleucine (module M00019, complete in this genome)]
1. Pyruvate => (S)-2-Acetolactate. (S)-2-Acetolactate + CO2 <=> 2 Pyruvate (R00226, EC 2.2.1.6). Catalysed by acetolactate synthase I/II/III large subunit: ilvB (LGS26_03785); acetolactate synthase I/III small subunit: ilvN (LGS26_03790).
2. (S)-2-Acetolactate <=> 3-Hydroxy-3-methyl-2-oxobutanoic acid (R05071, EC 1.1.1.86). Catalysed by ketol-acid reductoisomerase: ilvC (LGS26_03795).
3. 3-Hydroxy-3-methyl-2-oxobutanoic acid <=> (R)-2,3-Dihydroxy-3-methylbutanoate. (R)-2,3-Dihydroxy-3-methylbutanoate + NADP+ <=> 3-Hydroxy-3-methyl-2-oxobutanoic acid + NADPH + H+ (R04440, EC 1.1.1.86). Catalysed by ketol-acid reductoisomerase: ilvC.
- Alternative to steps 2-3: (S)-2-Acetolactate => (R)-2,3-Dihydroxy-3-methylbutanoate. (R)-2,3-Dihydroxy-3-methylbutanoate + NADP+ <=> (S)-2-Acetolactate + NADPH + H+ (R04439, EC 1.1.1.86). Catalysed by ketol-acid reductoisomerase: ilvC.
4. (R)-2,3-Dihydroxy-3-methylbutanoate => 3-Methyl-2-oxobutanoic acid. (R)-2,3-Dihydroxy-3-methylbutanoate <=> 3-Methyl-2-oxobutanoic acid + H2O (R04441, EC 4.2.1.9). Catalysed by dihydroxy-acid dehydratase: ilvD (LGS26_07505).
5. 3-Methyl-2-oxobutanoic acid => L-Valine. L-Valine + 2-Oxoglutarate <=> 3-Methyl-2-oxobutanoic acid + L-Glutamate (R01214, EC 2.6.1.42). Catalysed by branched-chain amino acid aminotransferase: LGS26_01810.
6. New starting compound: 2-Oxobutanoate => (S)-2-Aceto-2-hydroxybutanoate. Pyruvate + 2-Oxobutanoate <=> (S)-2-Aceto-2-hydroxybutanoate + CO2 (R08648, EC 2.2.1.6). Catalysed by acetolactate synthase I/II/III large subunit: ilvB; acetolactate synthase I/III small subunit: ilvN.
7. (S)-2-Aceto-2-hydroxybutanoate <=> (R)-3-Hydroxy-3-methyl-2-oxopentanoate (R05069, EC 1.1.1.86). Catalysed by ketol-acid reductoisomerase: ilvC.
8. (R)-3-Hydroxy-3-methyl-2-oxopentanoate <=> (R)-2,3-Dihydroxy-3-methylpentanoate. (R)-2,3-Dihydroxy-3-methylpentanoate + NADP+ <=> (R)-3-Hydroxy-3-methyl-2-oxopentanoate + NADPH + H+ (R05068, EC 1.1.1.86). Catalysed by ketol-acid reductoisomerase: ilvC.
9. (R)-2,3-Dihydroxy-3-methylpentanoate => (S)-3-Methyl-2-oxopentanoic acid. (R)-2,3-Dihydroxy-3-methylpentanoate <=> (S)-3-Methyl-2-oxopentanoic acid + H2O (R05070, EC 4.2.1.9). Catalysed by dihydroxy-acid dehydratase: ilvD.
10. (S)-3-Methyl-2-oxopentanoic acid => L-Isoleucine. L-Isoleucine + 2-Oxoglutarate <=> (S)-3-Methyl-2-oxopentanoic acid + L-Glutamate (R02199, EC 2.6.1.42). Catalysed by branched-chain amino acid aminotransferase: LGS26_01810.

[Leucine biosynthesis, 2-oxoisovalerate => 2-oxoisocaproate (module M00432, complete in this genome)]
1. 3-Methyl-2-oxobutanoic acid + Acetyl-CoA => alpha-Isopropylmalate. alpha-Isopropylmalate + CoA <=> Acetyl-CoA + 3-Methyl-2-oxobutanoic acid + H2O (R01213, EC 2.3.3.13). Catalysed by 2-isopropylmalate synthase: LGS26_03810, cimA (LGS26_08795).
2. alpha-Isopropylmalate <=> (2R,3S)-3-Isopropylmalate. alpha-Isopropylmalate <=> 2-Isopropylmaleate + H2O (R03968, EC 4.2.1.33). Catalysed by 3-isopropylmalate/(R)-2-methylmalate dehydratase large subunit: leuC (LGS26_03815); 3-isopropylmalate/(R)-2-methylmalate dehydratase small subunit: LGS26_03820. Then: (2R,3S)-3-Isopropylmalate <=> 2-Isopropylmaleate + H2O (R04001, EC 4.2.1.33). Catalysed by 3-isopropylmalate/(R)-2-methylmalate dehydratase large subunit: leuC; 3-isopropylmalate/(R)-2-methylmalate dehydratase small subunit: LGS26_03820.
3. (2R,3S)-3-Isopropylmalate => 4-Methyl-2-oxopentanoate. (2R,3S)-3-Isopropylmalate + NAD+ <=> (2S)-2-Isopropyl-3-oxosuccinate + NADH + H+ (R04426, EC 1.1.1.85). Catalysed by 3-isopropylmalate dehydrogenase: LGS26_03825. Then: 4-Methyl-2-oxopentanoate + CO2 <=> (2S)-2-Isopropyl-3-oxosuccinate (R01652). Non-enzymatic.

[Isoleucine biosynthesis, pyruvate => 2-oxobutanoate (module M00535, partly present)]
1. Pyruvate => (R)-2-Methylmalate. Reaction R07399. No gene is listed for this step.
2. (R)-2-Methylmalate => 2-Methylmaleate. (R)-2-Methylmalate <=> 2-Methylmaleate + H2O (R03896, EC 4.2.1.35). Catalysed by 3-isopropylmalate/(R)-2-methylmalate dehydratase large subunit: leuC; 3-isopropylmalate/(R)-2-methylmalate dehydratase small subunit: LGS26_03820.
3. 2-Methylmaleate => D-erythro-3-Methylmalate. 2-Methylmaleate + H2O <=> D-erythro-3-Methylmalate (R03898, EC 4.2.1.35). Catalysed by 3-isopropylmalate/(R)-2-methylmalate dehydratase large subunit: leuC; 3-isopropylmalate/(R)-2-methylmalate dehydratase small subunit: LGS26_03820.
4. D-erythro-3-Methylmalate => 2-Oxobutanoate. 2-Oxobutanoate + CO2 + NADH + H+ <=> D-erythro-3-Methylmalate + NAD+ (R00994, EC 1.1.1.85). Catalysed by 3-isopropylmalate dehydrogenase: LGS26_03825.

[Further reactions]
- 3-Methyl-2-oxobutanoic acid <=> L-Valine. L-Valine + Pyruvate <=> 3-Methyl-2-oxobutanoic acid + L-Alanine (R01215, EC 2.6.1.66). Catalysed by alanine-synthesizing transaminase: LGS26_08705.
- L-Leucine <=> 4-Methyl-2-oxopentanoate. L-Leucine + 2-Oxoglutarate <=> 4-Methyl-2-oxopentanoate + L-Glutamate (R01090, EC 2.6.1.42). Catalysed by branched-chain amino acid aminotransferase: LGS26_01810.

[Modules complete in this genome]
- Valine/isoleucine biosynthesis, pyruvate => valine / 2-oxobutanoate => isoleucine (M00019)
- Leucine biosynthesis, 2-oxoisovalerate => 2-oxoisocaproate (M00432)
